Organism: Enorma massiliensis. Proteins placed by automatic annotation (unreviewed entries).

Sub-pathway: 2-amino-4-hydroxy-6-hydroxymethyl-7,8-dihydropteridine diphosphate from 7,8-dihydroneopterin triphosphate
Step 3 of 4: dihydroneopterin aldolase (EC 4.1.2.25). Genes: B5G21_04725 (A0A1Y3UDL6)
  7,8-dihydroneopterin = 6-hydroxymethyl-7,8-dihydropterin + glycolaldehyde [RHEA:10540]

Sub-pathway: 7,8-dihydrofolate from 2-amino-4-hydroxy-6-hydroxymethyl-7,8-dihydropteridine diphosphate and 4-aminobenzoate
Step 1 of 2: dihydropteroate synthase (EC 2.5.1.15); 2-amino-4-hydroxy-6-hydroxymethyldihydropteridine diphosphokinase (EC 2.7.6.3). Genes: B5G21_05070 (A0A1Y3U2P2)
  (7,8-dihydropterin-6-yl)methyl diphosphate + 4-aminobenzoate = 7,8-dihydropteroate + diphosphate [RHEA:19949]
  6-hydroxymethyl-7,8-dihydropterin + ATP = (7,8-dihydropterin-6-yl)methyl diphosphate + AMP + H(+) [RHEA:11412]

Not placed at a step:
Other members. Genes: B5G21_09310 (A0A1Y3U3F5)

Pathway: tetrahydrofolate biosynthesis (cofactor biosynthesis) in Enorma massiliensis.
